Metabolism of xenobiotics by cytochrome P450 in Vibrio superstes
Subsystem of 198815.4 (emmamglass/ProbioticsAndWomensHealth), a genome-scale metabolic model of Vibrio superstes. It holds 20 reactions and 18 genes.
The model file names no subsystems; reactions are grouped by the subsystem or pathway that their identifiers have in BiGG, VMH, KEGG or MetaCyc, so a group may be only a fragment of its pathway.
Gene identifiers with a prefix, such as calh:IJ00_09070, appear to be sequence matches in KEGG and can belong to other species.

1. glutathione-S-transferase (rxn16246_c), EC 2.5.1.18
   2,3-Epoxyaflatoxin B1 + GSH <-> Aflatoxin B1exo-8,9-epoxide-GSH  (cytosol)
   Genes: calh:IJ00_09070 or hsi:BOX17_13615 or vbr:A6E01_08710 or sjp:SJA_C1-19860 or vbr:A6E01_06395 or bxe:Bxe_B1268 or vbr:A6E01_04580 or mrm:A7982_02346

2. 1,1-Dichloroethylene-Epoxide:Glutathione S-(Chloroepoxyethyl)Transferase [2-(S-Glutathionyl)Acetyl-Chloride-Forming] (rxn04895_c), EC 2.5.1.18
   2,2-Dichlorooxirane + GSH <-> 2-(S-Glutathionyl)acetyl chloride + Cl- + H+  (cytosol)
   Genes: calh:IJ00_09070 or hsi:BOX17_13615 or vbr:A6E01_08710 or sjp:SJA_C1-19860 or vbr:A6E01_06395 or bxe:Bxe_B1268 or vbr:A6E01_04580 or mrm:A7982_02346

3. Trichloroethene:Glutathione S-(1,2-Dichlorovinyl)Transferase (rxn04903_c), EC 2.5.1.18
   TCE + GSH <-> DCVG + H+ + Cl-  (cytosol)
   Genes: calh:IJ00_09070 or hsi:BOX17_13615 or vbr:A6E01_08710 or sjp:SJA_C1-19860 or vbr:A6E01_06395 or bxe:Bxe_B1268 or vbr:A6E01_04580 or mrm:A7982_02346

4. 2-(S-Glutathionyl)Acetyl-Chloride:Glutathione 2-(S-Glutathionyl)Acetyltransferase (rxn07181_c), EC 2.5.1.18
   GSH + 2-(S-Glutathionyl)acetyl chloride <-> 2-(S-Glutathionyl)acetyl glutathione + H+ + Cl-  (cytosol)
   Genes: calh:IJ00_09070 or hsi:BOX17_13615 or vbr:A6E01_08710 or sjp:SJA_C1-19860 or vbr:A6E01_06395 or bxe:Bxe_B1268 or vbr:A6E01_04580 or mrm:A7982_02346

5. Chloroacetyl-Chloride:Glutathione S-Chloroacetyltransferase (rxn04896_c), EC 2.5.1.18
   Chloroacetyl chloride + GSH <-> S-(2-Chloroacetyl)glutathione + H+ + Cl-  (cytosol)
   Genes: calh:IJ00_09070 or hsi:BOX17_13615 or vbr:A6E01_08710 or sjp:SJA_C1-19860 or vbr:A6E01_06395 or bxe:Bxe_B1268 or vbr:A6E01_04580 or mrm:A7982_02346

6. 1-Nitro-5-Hydroxy-6-Glutathionyl-5,6-Dihydronaphthalene Glutathione-Lyase (Epoxide-Forming) (rxn04832_c), EC 2.5.1.18
   1-Nitronaphthalene-5,6-oxide + GSH <-> 1-Nitro-5-hydroxy-6-glutathionyl-5,6-dihydronaphthalene  (cytosol)
   Genes: calh:IJ00_09070 or hsi:BOX17_13615 or vbr:A6E01_08710 or sjp:SJA_C1-19860 or vbr:A6E01_06395 or bxe:Bxe_B1268 or vbr:A6E01_04580 or mrm:A7982_02346

7. 1-Nitro-7-Hydroxy-8-Glutathionyl-7,8-Dihydronaphthalene Glutathione-Lyase (Epoxide-Forming) (rxn04830_c), EC 2.5.1.18
   1-Nitronaphthalene-7,8-oxide + GSH <-> 1-Nitro-7-hydroxy-8-glutathionyl-7,8-dihydronaphthalene  (cytosol)
   Genes: calh:IJ00_09070 or hsi:BOX17_13615 or vbr:A6E01_08710 or sjp:SJA_C1-19860 or vbr:A6E01_06395 or bxe:Bxe_B1268 or vbr:A6E01_04580 or mrm:A7982_02346

8. 2,3-Dihydro-2-S-Glutathionyl-3-Hydroxy Bromobenzene Glutathione-Lyase (Epoxide-Forming) (rxn04873_c), EC 2.5.1.18
   Bromobenzene-2,3-oxide + GSH <-> 2,3-Dihydro-2-S-glutathionyl-3-hydroxy bromobenzene  (cytosol)
   Genes: calh:IJ00_09070 or hsi:BOX17_13615 or vbr:A6E01_08710 or sjp:SJA_C1-19860 or vbr:A6E01_06395 or bxe:Bxe_B1268 or vbr:A6E01_04580 or mrm:A7982_02346

9. 7,8-dihydro-7-hydroxy-8-S-glutathionyl-benzo[a]pyrene hydrolase (rxn15652_c), EC 2.5.1.18
   Benzo[a]pyrene-cis-7,8-dihydrodiol + GSH <-> 7,8-Dihydro-7-hydroxy-8-S-glutathionyl-benzo[a]pyrene + H2O  (cytosol)
   Genes: calh:IJ00_09070 or hsi:BOX17_13615 or vbr:A6E01_08710 or sjp:SJA_C1-19860 or vbr:A6E01_06395 or bxe:Bxe_B1268 or vbr:A6E01_04580 or mrm:A7982_02346

10. (1S)-Hydroxy-(2S)-Glutathionyl-1,2-Dihydronaphthalene Glutathione-Lyase (Epoxide-Forming) (rxn04811_c), EC 2.5.1.18
   (1S,2R)-Naphthalene epoxide + GSH <-> (1S)-Hydroxy-(2S)-glutathionyl-1,2-dihydronaphthalene  (cytosol)
   Genes: calh:IJ00_09070 or hsi:BOX17_13615 or vbr:A6E01_08710 or sjp:SJA_C1-19860 or vbr:A6E01_06395 or bxe:Bxe_B1268 or vbr:A6E01_04580 or mrm:A7982_02346

11. S-(2,2-Dichloro-1-Hydroxy)Ethyl-Glutathione 2,2-Dichloroacetaldehyde-Lyase (Glutathione-Forming) (rxn04894_c), EC 2.5.1.18
   2,2-Dichloroacetaldehyde + GSH <-> S-(2,2-Dichloro-1-hydroxy)ethyl glutathione  (cytosol)
   Genes: calh:IJ00_09070 or hsi:BOX17_13615 or vbr:A6E01_08710 or sjp:SJA_C1-19860 or vbr:A6E01_06395 or bxe:Bxe_B1268 or vbr:A6E01_04580 or mrm:A7982_02346

12. 4,5-Dihydro-4-Hydroxy-5-S-Glutathionyl-Benzo[A]Pyrene Glutathione-Lyase (Epoxide-Forming) (rxn04886_c), EC 2.5.1.18
   Benzo[a]pyrene-4,5-oxide + GSH <-> 4,5-Dihydro-4-hydroxy-5-S-glutathionyl-benzo[a]pyrene  (cytosol)
   Genes: calh:IJ00_09070 or hsi:BOX17_13615 or vbr:A6E01_08710 or sjp:SJA_C1-19860 or vbr:A6E01_06395 or bxe:Bxe_B1268 or vbr:A6E01_04580 or mrm:A7982_02346

13. 2-Bromoacetaldehyde:Glutathione S-(Formylmethyl)Transferase (rxn31883_c), EC 2.5.1.18
   2-Bromoacetaldehyde + GSH <-> HBr + S-(Formylmethyl)glutathione + H+  (cytosol)
   Genes: calh:IJ00_09070 or hsi:BOX17_13615 or vbr:A6E01_08710 or sjp:SJA_C1-19860 or vbr:A6E01_06395 or bxe:Bxe_B1268 or vbr:A6E01_04580 or mrm:A7982_02346

14. 1,2-Dibromoethane:Glutathione Ethylenetransferase (rxn32152_c), EC 2.5.1.18
   1,2-Dibromoethane + GSH <-> Glutathione episulfonium ion + H+ + 2 HBr  (cytosol)
   Genes: calh:IJ00_09070 or hsi:BOX17_13615 or vbr:A6E01_08710 or sjp:SJA_C1-19860 or vbr:A6E01_06395 or bxe:Bxe_B1268 or vbr:A6E01_04580 or mrm:A7982_02346

15. (1R)-Glutathionyl-(2R)-Hydroxy-1,2-Dihydronaphthalene Glutathione-Lyase (Epoxide-Forming) (rxn04810_c), EC 2.5.1.18
   GSH + (1S,2R)-Naphthalene epoxide <-> (1R)-Glutathionyl-(2R)-hydroxy-1,2-dihydronaphthalene  (cytosol)
   Genes: calh:IJ00_09070 or hsi:BOX17_13615 or vbr:A6E01_08710 or sjp:SJA_C1-19860 or vbr:A6E01_06395 or bxe:Bxe_B1268 or vbr:A6E01_04580 or mrm:A7982_02346

16. 3,4-Dihydro-3-Hydroxy-4-S-Glutathionyl Bromobenzene Glutathione-Lyase (Epoxide-Forming) (rxn04872_c), EC 2.5.1.18
   Bromobenzene-3,4-oxide + GSH <-> 3,4-Dihydro-3-hydroxy-4-S-glutathionyl bromobenzene  (cytosol)
   Genes: calh:IJ00_09070 or hsi:BOX17_13615 or vbr:A6E01_08710 or sjp:SJA_C1-19860 or vbr:A6E01_06395 or bxe:Bxe_B1268 or vbr:A6E01_04580 or mrm:A7982_02346

17. 1-Nitro-5-Glutathionyl-6-Hydroxy-5,6-Dihydronaphthalene Glutathione-Lyase (Epoxide-Forming) (rxn04833_c), EC 2.5.1.18
   GSH + 1-Nitronaphthalene-5,6-oxide <-> 1-Nitro-5-glutathionyl-6-hydroxy-5,6-dihydronaphthalene  (cytosol)
   Genes: calh:IJ00_09070 or hsi:BOX17_13615 or vbr:A6E01_08710 or sjp:SJA_C1-19860 or vbr:A6E01_06395 or bxe:Bxe_B1268 or vbr:A6E01_04580 or mrm:A7982_02346

18. (1R)-Hydroxy-(2R)-Glutathionyl-1,2-Dihydronaphthalene Glutathione-Lyase (Epoxide-Forming) (rxn04809_c), EC 2.5.1.18
   (1R,2S)-Naphthalene epoxide + GSH <-> (1R)-Hydroxy-(2R)-glutathionyl-1,2-dihydronaphthalene  (cytosol)
   Genes: calh:IJ00_09070 or hsi:BOX17_13615 or vbr:A6E01_08710 or sjp:SJA_C1-19860 or vbr:A6E01_06395 or bxe:Bxe_B1268 or vbr:A6E01_04580 or mrm:A7982_02346

19. 1-Nitro-7-Glutathionyl-8-Hydroxy-7,8-Dihydronaphthalene Glutathione-Lyase (Epoxide-Forming) (rxn04831_c), EC 2.5.1.18
   GSH + 1-Nitronaphthalene-7,8-oxide <-> 1-Nitro-7-glutathionyl-8-hydroxy-7,8-dihydronaphthalene  (cytosol)
   Genes: calh:IJ00_09070 or hsi:BOX17_13615 or vbr:A6E01_08710 or sjp:SJA_C1-19860 or vbr:A6E01_06395 or bxe:Bxe_B1268 or vbr:A6E01_04580 or mrm:A7982_02346

20. Trichloroethanol:NAD+ oxidoreductase (rxn32682_c), EC 1.1.1.1
   Chloral hydrate + NADH + H+ <-> Trichloroethanol + H2O + NAD  (cytosol)
   Genes: bcb:BCB4264_A3507 or asol:BEN76_00420 or vbr:A6E01_09965 or aswu:HUW51_13725 or paa:Paes_1246 or ret:RHE_CH00460 or bpe:BP0777 or bxe:Bxe_C1266 or reh:H16_B1699 or ret:RHE_PF00203